Trehalose biosynthesis in Luteimonas wenzhouensis

Class: Glycan biosynthesis. Proteins placed by automatic annotation (unreviewed entries).

Member: alpha,alpha-trehalose-phosphate synthase (UDP-forming) (EC 2.4.1.15). Genes: otsA (FQY79_01050, A0A5C5U8D5)
  D-glucose 6-phosphate + UDP-alpha-D-glucose = alpha,alpha-trehalose 6-phosphate + UDP + H(+) [RHEA:18889]
Member: trehalose-phosphatase (EC 3.1.3.12). Genes: otsB (FQY79_01060, A0A5C5U6X6)
  alpha,alpha-trehalose 6-phosphate + H2O = alpha,alpha-trehalose + phosphate [RHEA:23420]
